MapMan bin: Protein translocation > nucleus > nucleocytoplasmic transport > nuclear pore complex (NPC) > inner ring > scaffold nucleoporin (NUP155)
Species: Brachypodium distachyon
Database: MapMan bin assignment (PLAZA 5.0)
Identifier: 23.5.1.1.2.3
Parent bin: Protein translocation > nucleus > nucleocytoplasmic transport > nuclear pore complex (NPC) > inner ring

Genes assigned to this bin (1):
- LOC100822271 (nuclear pore complex protein NUP155)
